Tyrosine metabolism - Vidua chalybeata (village indigobird)
KEGG pathway vcha00350
Organism: Vidua chalybeata (village indigobird) (Eukaryotes > Animals > Birds > Passeriformes)
Projected from a reference pathway through KEGG orthologs, so not all of it need apply to this organism.
Only part of this genome's gene assignments is listed here.
Class: Metabolism > Amino acid metabolism

Thyroid hormone biosynthesis, tyrosine => triiodothyronine/thyroxine (module M00043, complete in this genome)
1) L-Tyrosine => 3-Iodo-L-tyrosine. Hydroiodic acid + 3-Iodo-L-tyrosine <=> Iodine + L-Tyrosine (R03539, EC 1.11.1.8). Catalysed by thyroid peroxidase: TPO (128785231).
2) 3-Iodo-L-tyrosine => 3,5-Diiodo-L-tyrosine. Hydroiodic acid + 3,5-Diiodo-L-tyrosine <=> 3-Iodo-L-tyrosine + Iodine (R03973, EC 1.11.1.8). Catalysed by thyroid peroxidase: TPO.
3) 3,5-Diiodo-L-tyrosine => Triiodothyronine. 3-Iodo-L-tyrosine + 3,5-Diiodo-L-tyrosine + Hydrogen peroxide <=> Triiodothyronine + Dehydroalanine + 2 H2O (R03953, EC 1.11.1.8). Catalysed by thyroid peroxidase: TPO.
4) From the product of step 2: 3,5-Diiodo-L-tyrosine => Thyroxine. 2 3,5-Diiodo-L-tyrosine + Hydrogen peroxide <=> Thyroxine + Dehydroalanine + 2 H2O (R03208, EC 1.11.1.8). Catalysed by thyroid peroxidase: TPO.

Catecholamine biosynthesis, tyrosine => dopamine => noradrenaline => adrenaline (module M00042, complete in this genome)
1) L-Tyrosine => 3,4-Dihydroxy-L-phenylalanine. L-Tyrosine + Oxygen <=> 3,4-Dihydroxy-L-phenylalanine + H2O (R00731, EC 1.14.18.1). Catalysed by tyrosinase: TYR (128783958). Alternatively: Tetrahydrobiopterin + L-Tyrosine + Oxygen <=> 3,4-Dihydroxy-L-phenylalanine + Dihydrobiopterin + H2O (R01815, EC 1.14.16.2). Catalysed by tyrosine 3-monooxygenase: 128787953, TH (128789653).
2) 3,4-Dihydroxy-L-phenylalanine => Dopamine. 3,4-Dihydroxy-L-phenylalanine <=> Dopamine + CO2 (R02080, EC 4.1.1.28). Catalysed by aromatic-L-amino-acid/L-tryptophan decarboxylase: DDC (128791968).
3) Dopamine => L-Noradrenaline. Reaction R02535.
4) L-Noradrenaline => L-Adrenaline. S-Adenosyl-L-methionine + L-Noradrenaline <=> S-Adenosyl-L-homocysteine + L-Adrenaline (R02533, EC 2.1.1.28). Catalysed by phenylethanolamine N-methyltransferase: PNMT (128800221).

Tyrosine degradation, tyrosine => homogentisate (module M00044, partly present)
1) L-Tyrosine <=> 3-(4-Hydroxyphenyl)pyruvate. L-Tyrosine + 2-Oxoglutarate <=> 3-(4-Hydroxyphenyl)pyruvate + L-Glutamate (R00734, EC 2.6.1.1, 2.6.1.5). Catalysed by tyrosine aminotransferase: TAT (128793398); aspartate aminotransferase, mitochondrial: GOT2 (128793489).
2) 3-(4-Hydroxyphenyl)pyruvate => Homogentisate. Reaction R02521.
3) Homogentisate => 4-Maleylacetoacetate. Homogentisate + Oxygen <=> 4-Maleylacetoacetate (R02519, EC 1.13.11.5). Catalysed by homogentisate 1,2-dioxygenase: HGD (128784577).
4) 4-Maleylacetoacetate <=> 4-Fumarylacetoacetate (R03181, EC 5.2.1.2). Catalysed by maleylacetoacetate isomerase: GSTZ1 (128790163).
5) 4-Fumarylacetoacetate => Acetoacetate + Fumarate. Acetoacetate + Fumarate <=> 4-Fumarylacetoacetate + H2O (R01364, EC 3.7.1.2). Catalysed by fumarylacetoacetase: FAH (128794899).

Further reactions
3,4-Dihydroxyphenylacetate => Homovanillate. S-Adenosyl-L-methionine + 3,4-Dihydroxyphenylacetate <=> S-Adenosyl-L-homocysteine + Homovanillate (R03304, EC 2.1.1.6). Catalysed by catechol O-methyltransferase: COMT (128797155), TOMT (128802556).
L-Dopachrome <=> 5,6-Dihydroxyindole-2-carboxylate (R03673, EC 5.3.3.12). Catalysed by dopachrome tautomerase: DCT (128784547).
5,6-Dihydroxyindole-2-carboxylate => 5,6-Indolequinone-2-carboxylic acid. 2 5,6-Dihydroxyindole-2-carboxylate + Oxygen <=> 2 5,6-Indolequinone-2-carboxylic acid + 2 H2O (R08965, EC 1.14.18.-). Catalysed by tyrosinase-related protein 1: TYRP1 (128781764).
5,6-Dihydroxyindole => Indole-5,6-quinone. 2 5,6-Dihydroxyindole + Oxygen <=> 2 Indole-5,6-quinone + 2 H2O (R04884, EC 1.14.18.1). Catalysed by tyrosinase: TYR.
L-Tyrosine => Tyramine. L-Tyrosine <=> Tyramine + CO2 (R00736, EC 4.1.1.28). Catalysed by aromatic-L-amino-acid/L-tryptophan decarboxylase: DDC.
Tyramine => 4-Hydroxyphenylacetaldehyde. Tyramine + H2O + Oxygen <=> 4-Hydroxyphenylacetaldehyde + Ammonia + Hydrogen peroxide (R02382, EC 1.4.3.4). Catalysed by monoamine oxidase: MAOB (128784285), 128784299.
3-Fumarylpyruvate => Pyruvate + Fumarate. 3-Fumarylpyruvate + H2O <=> Fumarate + Pyruvate (R01085, EC 3.7.1.5). Catalysed by acylpyruvate hydrolase: FAHD1 (128796067).
Gentisate aldehyde => 2,5-Dihydroxybenzoate. 2,5-Dihydroxybenzoate + Hydrogen peroxide <=> Gentisate aldehyde + Oxygen + H2O (R02657, EC 1.2.3.1). Catalysed by aldehyde oxidase: AOX1 (128790780).
L-Tyrosine => Dopaquinone. 3,4-Dihydroxy-L-phenylalanine + L-Tyrosine + Oxygen <=> Dopaquinone + 3,4-Dihydroxy-L-phenylalanine + H2O (R02078, EC 1.14.18.1). Catalysed by tyrosinase: TYR.
Dopamine => 3,4-Dihydroxyphenylacetaldehyde. Dopamine + H2O + Oxygen <=> 3,4-Dihydroxyphenylacetaldehyde + Ammonia + Hydrogen peroxide (R04300, EC 1.4.3.4). Catalysed by monoamine oxidase: MAOB, 128784299.
Dopamine => 3-Methoxytyramine. S-Adenosyl-L-methionine + Dopamine <=> S-Adenosyl-L-homocysteine + 3-Methoxytyramine (R04301, EC 2.1.1.6). Catalysed by catechol O-methyltransferase: COMT, TOMT.
3-Methoxytyramine => 3-Methoxy-4-hydroxyphenylacetaldehyde. 3-Methoxytyramine + H2O + Oxygen <=> 3-Methoxy-4-hydroxyphenylacetaldehyde + Hydrogen peroxide + Ammonia (R04890, EC 1.4.3.4). Catalysed by monoamine oxidase: MAOB, 128784299.
L-Noradrenaline => 3,4-Dihydroxymandelaldehyde. L-Noradrenaline + H2O + Oxygen <=> 3,4-Dihydroxymandelaldehyde + Ammonia + Hydrogen peroxide (R02532, EC 1.4.3.4). Catalysed by monoamine oxidase: MAOB, 128784299.
3,4-Dihydroxymandelate <=> 3-Methoxy-4-hydroxymandelate. S-Adenosyl-L-methionine + 3,4-Dihydroxymandelate <=> S-Adenosyl-L-homocysteine + 3-Methoxy-4-hydroxymandelate (R04887, EC 2.1.1.6). Catalysed by catechol O-methyltransferase: COMT, TOMT.
L-Noradrenaline => L-Normetanephrine. S-Adenosyl-L-methionine + L-Noradrenaline <=> S-Adenosyl-L-homocysteine + L-Normetanephrine (R02534, EC 2.1.1.6). Catalysed by catechol O-methyltransferase: COMT, TOMT.
L-Normetanephrine => 3-Methoxy-4-hydroxyphenylglycolaldehyde. L-Normetanephrine + H2O + Oxygen <=> 3-Methoxy-4-hydroxyphenylglycolaldehyde + Ammonia + Hydrogen peroxide (R04893, EC 1.4.3.4). Catalysed by monoamine oxidase: MAOB, 128784299.
L-Adrenaline => 3,4-Dihydroxymandelaldehyde. L-Adrenaline + H2O + Oxygen <=> 3,4-Dihydroxymandelaldehyde + Methylamine + Hydrogen peroxide (R02919, EC 1.4.3.4). Catalysed by monoamine oxidase: MAOB, 128784299.
L-Adrenaline => L-Metanephrine. S-Adenosyl-L-methionine + L-Adrenaline <=> S-Adenosyl-L-homocysteine + L-Metanephrine (R02920, EC 2.1.1.6). Catalysed by catechol O-methyltransferase: COMT, TOMT.
L-Metanephrine => 3-Methoxy-4-hydroxyphenylglycolaldehyde. L-Metanephrine + H2O + Oxygen <=> 3-Methoxy-4-hydroxyphenylglycolaldehyde + Hydrogen peroxide + Methylamine (R04894, EC 1.4.3.4). Catalysed by monoamine oxidase: MAOB, 128784299.
3,4-Dihydroxyphenylethyleneglycol <=> 3,4-Dihydroxymandelaldehyde. 3,4-Dihydroxyphenylethyleneglycol + NAD+ <=> 3,4-Dihydroxymandelaldehyde + NADH + H+ (R04880, EC 1.1.1.1). Catalysed by S-(hydroxymethyl)glutathione dehydrogenase / alcohol dehydrogenase: 128787302.
3,4-Dihydroxyphenylethyleneglycol => 3-Methoxy-4-hydroxyphenylethyleneglycol. S-Adenosyl-L-methionine + 3,4-Dihydroxyphenylethyleneglycol <=> S-Adenosyl-L-homocysteine + 3-Methoxy-4-hydroxyphenylethyleneglycol (R04881, EC 2.1.1.6). Catalysed by catechol O-methyltransferase: COMT, TOMT.

Modules complete in this genome
Thyroid hormone biosynthesis, tyrosine => triiodothyronine/thyroxine (M00043)
Catecholamine biosynthesis, tyrosine => dopamine => noradrenaline => adrenaline (M00042)
